FAD biosynthesis in Acinetobacter equi

Class: Cofactor biosynthesis. Proteins placed by automatic annotation (unreviewed entries).

Sub-pathway: FAD from FMN
Step 1 of 1: FAD synthase (EC 2.7.7.2); riboflavin kinase (EC 2.7.1.26). Genes: AOY20_04215 (A0A0N7GY67)
  FMN + ATP + H(+) = FAD + diphosphate [RHEA:17237]
  riboflavin + ATP = FMN + ADP + H(+) [RHEA:14357]
